Glycerol degradation via glycerol kinase pathway in Devosia geojensis

Class: Polyol metabolism. Proteins placed by automatic annotation (unreviewed entries).

Sub-pathway: sn-glycerol 3-phosphate from glycerol
Step 1 of 1: glycerol kinase (EC 2.7.1.30). Genes: glpK (VE25_21355, A0A0F5FEW7)
  glycerol + ATP = sn-glycerol 3-phosphate + ADP + H(+) [RHEA:21644]
